Galactose metabolism in Leiothrix lutea

Class: Carbohydrate metabolism. Proteins placed by automatic annotation (unreviewed entries).

Member: aldose 1-epimerase (EC 5.1.3.3). Genes: Galm (LEILUT_R05279, A0A7L2A7N3)
  alpha-D-glucose = beta-D-glucose [RHEA:10264]
  alpha-D-galactose = beta-D-galactose [RHEA:28675]
Member: UDP-glucose--hexose-1-phosphate uridylyltransferase (EC 2.7.7.12). Genes: Galt (LEILUT_R12564, A0A7L1ZFM1)
  alpha-D-galactose 1-phosphate + UDP-alpha-D-glucose = alpha-D-glucose 1-phosphate + UDP-alpha-D-galactose [RHEA:13989]
